FMN biosynthesis in Achromobacter spanius

Class: Cofactor biosynthesis. Proteins placed by automatic annotation (unreviewed entries).

Sub-pathway: FMN from riboflavin (ATP route)
Step 1 of 1: riboflavin kinase (EC 2.7.1.26); FAD synthase (EC 2.7.7.2). Genes: CLM73_17055 (A0A2S0I9G6)
  riboflavin + ATP = FMN + ADP + H(+) [RHEA:14357]
  FMN + ATP + H(+) = FAD + diphosphate [RHEA:17237]
